Pathway: Integrated stress response (ISR) signaling pathway - Leucobacter denitrificans
KEGG pathway ldn04156
Organism: Leucobacter denitrificans (Prokaryotes > Bacteria > Actinomycetota > Leucobacter)
Derived from the reference map by orthology, which does not show that the pathway is active here.
Class: Cellular Processes > Cell growth and death

Genes:
* H9L06_00400: tRNA-Met [K14230]
* H9L06_01790: tRNA-Ile [K14230]
* H9L06_08370: tRNA-Met [K14230]
* dnaK (H9L06_05975): molecular chaperone DnaK [K04043]
* groL (H9L06_09505): chaperonin GroEL [K04077; EC 5.6.1.7]
